Target: Lrrc4c
Organism: Mus musculus (translated from human by orthology)
Evidence: text mining, prediction, high-throughput screens or automatic expansion of pathway diagrams; not curated as such by hand
Identifier: Q8C031
Protein name: Leucine-rich repeat-containing protein 4C

Text-mined or predicted regulation:
- Transcription factors without a cited paper, each regulates transcription of Lrrc4c: Cebpa, Esr1, Foxa1, Gata2, Hnf4a, Prdm14, Runx1, Sox2, Tal1, Tfap2c, Tp53 [PAZAR, DoRothEA confidence D]; Ctcf [ENCODE-proximal, PAZAR, DoRothEA confidence D]; Egr1 [HOCOMOCO, PAZAR, DoRothEA confidence C]; Eomes, Hoxb13, Nanog, Pou5f1, Twist1 [ReMap, DoRothEA confidence D]; Rad21 [ENCODE-proximal]